Carbohydrate-active enzymes of one genome, by CAZy family (locus or protein name [GenBank protein]).
Glycoside Hydrolases (GH) in 24 proteins; GlycosylTransferases (GT) in 29 proteins; Carbohydrate Esterases (CE) in 2 proteins; Auxiliary Activitys (AA) in 1 proteins; Carbohydrate-Binding Modules (CBM) in 3 proteins

GH1
  P3L55_01460 (AscB) [WOC00017.1]
GH3
  P3L55_20730 [WOB99614.1]
  P3L55_09550 (NagZ) [WOC01524.1]
GH4
  P3L55_16005 [WOB98763.1]
GH23
  P3L55_04565 (MltC) [WOC00592.1]
  P3L55_02975 (SltY) [WOC00301.1]
  P3L55_12890 [WOB98189.1]
  P3L55_08110 (MltF) [WOC01262.1]
GH23+CBM50+CBM50
  P3L55_03610 (MltD) [WOC00424.1]
GH24
  P3L55_20875 [WOB99642.1]
  P3L55_18545 [WOB99238.1]
  P3L55_07530 [WOC01153.1]
  P3L55_07805 [WOC01203.1]
GH32
  P3L55_05385 [WOC00744.1]
GH38
  P3L55_15330 [WOB98649.1]
GH73
  P3L55_13695 (FlgJ) [WOB98342.1]
GH77
  P3L55_21530 (MalQ) [WOC02048.1]
GH102
  P3L55_16225 (MltA) [WOB98807.1]
GH103
  P3L55_11790 [WOB97983.1]
GHnc
  P3L55_02080 [WOC00132.1]
  P3L55_04370 [WOC00555.1]
  P3L55_22760 [WOC01943.1]
  P3L55_23310 [WOC02240.1]
  P3L55_09510 (MltG) [WOC01517.1]
GT2
  P3L55_21040 [WOB99673.1]
  P3L55_02730 [WOC00256.1]
  P3L55_21010 [WOB99669.1]
  P3L55_12800 (ArnC) [WOB98173.1]
  P3L55_21175 [WOB99698.1]
GT4
  P3L55_21200 [WOB99703.1]
  P3L55_21005 [WOB99668.1]
GT8
  P3L55_21190 [WOB99701.1]
  P3L55_21185 [WOB99700.1]
GT9
  P3L55_21135 (RfaF) [WOB99692.1]
  P3L55_21205 (RfaQ) [WOB99704.1]
  P3L55_21140 (RfaC) [WOC01842.1]
GT19
  P3L55_16065 (LpxB) [WOB98775.1]
GT26
  P3L55_19790 (WecG) [WOB99463.1]
GT28
  P3L55_06680 (MurG) [WOC00993.1]
GT30
  P3L55_21155 (WaaA) [WOB99695.1]
GT35
  P3L55_21525 (MalP) [WOC02047.1]
GT51
  P3L55_00430 (MrcA) [WOB99822.1]
  P3L55_05545 (MrcB) [WOC00774.1]
  P3L55_17010 (MtgA) [WOB98945.1]
  P3L55_08370 (PbpC) [WOC01312.1]
GT56
  P3L55_19800 [WOB99465.1]
GT83
  P3L55_02130 (ArnT) [WOC00142.1]
  P3L55_12785 (ArnT) [WOB98170.1]
GT119
  P3L55_15800 (MrdB) [WOB98730.1]
  P3L55_06675 (FtsW) [WOC00992.1]
GT120
  P3L55_19795 (WzyE) [WOB99464.1]
GT121
  P3L55_21170 [WOB99697.1]
GTnc
  P3L55_20995 [WOB99666.1]
CE9
  P3L55_15625 (NagA) [WOB98705.1]
CE11
  P3L55_06710 (LpxC) [WOC00999.1]
AA10
  P3L55_11135 [WOB97865.1]
CBM50
  P3L55_05075 (NlpD) [WOC00682.1]
  P3L55_11925 (MepM) [WOB98009.1]

This is Providencia sp. PROV046.